A KEGG organism pathway
Organism: Desulfobacca acetoxidans (Prokaryotes > Bacteria > Thermodesulfobacteriota > Desulfobacca)
The steps and any description are KEGG's general ones. This genome's genes are matched to them by orthology.
Only part of this genome's gene assignments is listed here.

[Reaction sequence 1 (genes listed for only part of it)]
1) Propanoyl-CoA => (S)-Methylmalonyl-CoA. Reaction R01859.
2) (S)-Methylmalonyl-CoA <=> (R)-Methylmalonyl-CoA. (R)-Methylmalonyl-CoA <=> (S)-Methylmalonyl-CoA (R02765, EC 5.1.99.1). Catalysed by methylmalonyl-CoA/ethylmalonyl-CoA epimerase: Desac_0969.
3) (R)-Methylmalonyl-CoA <=> Succinyl-CoA (R00833, EC 5.4.99.2). Catalysed by methylmalonyl-CoA mutase, N-terminal domain: Desac_0568; methylmalonyl-CoA mutase, C-terminal domain: Desac_0569.

[Further reactions]
- Propanoate <=> Propanoyl-CoA. ATP + Propanoate + CoA <=> ADP + Orthophosphate + Propanoyl-CoA (R00920, EC 6.2.1.13). Catalysed by acetate---CoA ligase (ADP-forming): Desac_1161, Desac_1738, Desac_1762.
- Propanoyl-CoA => 2-Oxobutanoate. 2 Oxidized ferredoxin + 2-Oxobutanoate + CoA <=> 2 Reduced ferredoxin + Propanoyl-CoA + CO2 + 2 H+ (R01199, EC 1.2.7.1). Catalysed by pyruvate ferredoxin oxidoreductase alpha subunit: Desac_1354; pyruvate ferredoxin oxidoreductase beta subunit: Desac_1353; pyruvate ferredoxin oxidoreductase delta subunit: Desac_1355; pyruvate ferredoxin oxidoreductase gamma subunit: Desac_1356.
- Succinate <=> Succinyl-CoA. ATP + Succinate + CoA <=> ADP + Orthophosphate + Succinyl-CoA (R00405, EC 6.2.1.5). Catalysed by succinyl-CoA synthetase alpha subunit: Desac_1870; succinyl-CoA synthetase beta subunit: Desac_1871.

Name of this pathway: Propanoate metabolism - Desulfobacca acetoxidans
KEGG pathway dao00640
Class: Metabolism > Carbohydrate metabolism
